Chromatin organisation > post-translational histone modification > histone arginine methylation > TDRD3-TOP3B methyl-arginine reader complex > reader component TDRD3
Brassica napus, MapMan bin assignment (PLAZA 5.0)

Identifier: 12.3.4.3.1
Parent bin: Chromatin organisation > post-translational histone modification > histone arginine methylation > TDRD3-TOP3B methyl-arginine reader complex

Genes assigned to this bin (2):
- C09p56100
- A10p19780
